7,8-dihydroneopterin triphosphate biosynthesis in Crateriforma conspicua

Class: Cofactor biosynthesis. Proteins placed by automatic annotation (unreviewed entries).

Sub-pathway: 7,8-dihydroneopterin triphosphate from GTP
Step 1 of 1: GTP cyclohydrolase I (EC 3.5.4.16). Genes: folE (Pan14r_21220, A0A5C5Y225)
  GTP + H2O = 7,8-dihydroneopterin 3'-triphosphate + formate + H(+) [RHEA:17473]
